A KEGG organism pathway
Organism: Aspergillus oryzae (Eukaryotes > Fungi > Ascomycetes > Eurotiomycetes)
Genes are placed on KEGG's reference pathway by orthology. The organism may not use every step.

[Reaction sequence 1]
1. Phosphatidylethanolamine => Phosphatidyl-N-methylethanolamine. S-Adenosyl-L-methionine + Phosphatidylethanolamine <=> S-Adenosyl-L-homocysteine + Phosphatidyl-N-methylethanolamine (R02056, EC 2.1.1.17). Catalysed by phosphatidylethanolamine/phosphatidyl-N-methylethanolamine N-methyltransferase: unnamed protein product (AO090005001620); phosphatidylethanolamine N-methyltransferase: unnamed protein product (AO090012000204).
2. Phosphatidyl-N-methylethanolamine => Phosphatidyl-N-dimethylethanolamine. S-Adenosyl-L-methionine + Phosphatidyl-N-methylethanolamine <=> S-Adenosyl-L-homocysteine + Phosphatidyl-N-dimethylethanolamine (R03424, EC 2.1.1.71). Catalysed by phosphatidylethanolamine/phosphatidyl-N-methylethanolamine N-methyltransferase: unnamed protein product.
3. Phosphatidyl-N-dimethylethanolamine => Phosphatidylcholine. S-Adenosyl-L-methionine + Phosphatidyl-N-dimethylethanolamine <=> S-Adenosyl-L-homocysteine + Phosphatidylcholine (R01320, EC 2.1.1.71). Catalysed by phosphatidylethanolamine/phosphatidyl-N-methylethanolamine N-methyltransferase: unnamed protein product.

[Reaction sequence 2]
1. Ethanolamine => Ethanolamine phosphate. ATP + Ethanolamine <=> ADP + Ethanolamine phosphate (R01468, EC 2.7.1.82). Catalysed by ethanolamine kinase: unnamed protein product (AO090038000268).
2. Ethanolamine phosphate => CDP-ethanolamine. CTP + Ethanolamine phosphate <=> Diphosphate + CDP-ethanolamine (R02038, EC 2.7.7.14). Catalysed by ethanolamine-phosphate cytidylyltransferase: unnamed protein product (AO090023001003).
3. CDP-ethanolamine => Phosphatidylethanolamine. CDP-ethanolamine + 1,2-Diacyl-sn-glycerol <=> CMP + Phosphatidylethanolamine (R02057, EC 2.7.8.1). Catalysed by ethanolaminephosphotransferase: unnamed protein product (AO090005000648), unnamed protein product (AO090020000334).

[Reaction sequence 3]
1. Phosphatidate => CDP-diacylglycerol. CTP + Phosphatidate <=> Diphosphate + CDP-diacylglycerol (R01799, EC 2.7.7.41). Catalysed by phosphatidate cytidylyltransferase: unnamed protein product (AO090012000953).
2. CDP-diacylglycerol => Phosphatidylserine. CDP-diacylglycerol + L-Serine <=> CMP + Phosphatidylserine (R01800, EC 2.7.8.8). Catalysed by CDP-diacylglycerol---serine O-phosphatidyltransferase: unnamed protein product (AO090009000203).
3. Phosphatidylserine => Phosphatidylethanolamine. Phosphatidylserine <=> Phosphatidylethanolamine + CO2 (R02055, EC 4.1.1.65). Catalysed by phosphatidylserine decarboxylase: unnamed protein product (AO090005001124), unnamed protein product (AO090012000733), unnamed protein product (AO090102000327), unnamed protein product (AO090103000445), unnamed protein product (AO090701000800), unnamed protein product (AO090701000802).

[Reaction sequence 4 (genes listed for only part of it)]
1. Choline => Choline phosphate. ATP + Choline <=> ADP + Choline phosphate (R01021, EC 2.7.1.32). Catalysed by choline kinase: unnamed protein product (AO090005001098).
2. Choline phosphate => CDP-choline. CTP + Choline phosphate <=> Diphosphate + CDP-choline (R01890, EC 2.7.7.15). Catalysed by choline-phosphate cytidylyltransferase: unnamed protein product (AO090005001594).
3. CDP-choline => Phosphatidylcholine. Reaction R01321. No gene is listed for this step.

[Further reactions]
- Acetylcholine => Choline. Acetylcholine + H2O <=> Choline + Acetate (R01026, EC 3.1.1.7). Catalysed by acetylcholinesterase: unnamed protein product (AO090023000080).
- Phosphatidylcholine => Phosphatidate. Phosphatidylcholine + H2O <=> Phosphatidate + Choline (R01310, EC 3.1.4.4). Catalysed by phospholipase D1/2: unnamed protein product (AO090005000433), unnamed protein product (AO090020000034), unnamed protein product (AO090102000204).
- Phosphatidate => 1,2-Diacyl-sn-glycerol. Phosphatidate + H2O <=> 1,2-Diacyl-sn-glycerol + Orthophosphate (R02239, EC 3.1.3.4). Catalysed by phosphatidate phosphatase LPIN: unnamed protein product (AO090003000481); diacylglycerol diphosphate phosphatase / phosphatidate phosphatase: unnamed protein product (AO090023000308), unnamed protein product (AO090023000635), unnamed protein product (AO090023000636).
- 1,2-Diacyl-sn-glycerol => Diacylglycerylhomoserine. 1,2-Diacyl-sn-glycerol + S-Adenosyl-L-methionine <=> Diacylglycerylhomoserine + 5'-Methylthioadenosine (R09072). Catalysed by betaine lipid synthase: unnamed protein product (AO090026000556).
- Diacylglycerylhomoserine => Diacylglyceryl-N,N,N-trimethylhomoserine. Diacylglycerylhomoserine + 3 S-Adenosyl-L-methionine <=> Diacylglyceryl-N,N,N-trimethylhomoserine + 3 S-Adenosyl-L-homocysteine (R09073). Catalysed by betaine lipid synthase: unnamed protein product.
- 1,2-Diacyl-sn-glycerol => Phosphatidate. CTP + 1,2-Diacyl-sn-glycerol <=> CDP + Phosphatidate (R09944, EC 2.7.1.174). Catalysed by diacylglycerol kinase (CTP): unnamed protein product (AO090012000806).
- Phosphatidylcholine => Choline phosphate + 1,2-Diacyl-sn-glycerol. Phosphatidylcholine + H2O <=> 1,2-Diacyl-sn-glycerol + Choline phosphate (R01312, EC 3.1.4.3). Catalysed by phospholipase C: unnamed protein product (AO090005001097), unnamed protein product (AO090103000073).
- Phosphatidylcholine => 1-Acyl-sn-glycero-3-phosphocholine. Phosphatidylcholine + H2O <=> 1-Acyl-sn-glycero-3-phosphocholine + Fatty acid (R01315, EC 3.1.1.4). Catalysed by TAG lipase / steryl ester hydrolase / phospholipase A2 / LPA acyltransferase: unnamed protein product (AO090023000717); cytosolic phospholipase A2: unnamed protein product (AO090026000448).
- 1-Acyl-sn-glycero-3-phosphocholine => Phosphatidylcholine. Acyl-CoA + 1-Acyl-sn-glycero-3-phosphocholine <=> CoA + Phosphatidylcholine (R01318, EC 2.3.1.23). Catalysed by lysophospholipid acyltransferase: unnamed protein product (AO090701000052).
- 1-Acyl-sn-glycero-3-phosphocholine => sn-Glycero-3-phosphocholine. 1-Acyl-sn-glycero-3-phosphocholine + H2O <=> sn-Glycero-3-phosphocholine + Fatty acid (R02746, EC 3.1.1.5). Catalysed by lysophospholipid hydrolase: unnamed protein product (AO090012000173).
- sn-Glycero-3-phosphocholine => sn-Glycerol 3-phosphate + Choline. sn-Glycero-3-phosphocholine + H2O <=> Choline + sn-Glycerol 3-phosphate (R01030, EC 3.1.4.46). Catalysed by glycerophosphoryl diester phosphodiesterase: unnamed protein product (AO090001000113); glycerophosphodiester phosphodiesterase: unnamed protein product (AO090011000866), unnamed protein product (AO090026000669).
- sn-Glycerol 3-phosphate <=> Glycerone phosphate. sn-Glycerol 3-phosphate + NAD+ <=> Glycerone phosphate + NADH + H+ (R00842, EC 1.1.1.8). Catalysed by glycerol-3-phosphate dehydrogenase (NAD+): unnamed protein product (AO090005000883), unnamed protein product (AO090011000879).
- Acylglycerone phosphate => 1-Acyl-sn-glycerol 3-phosphate. 1-Acyl-sn-glycerol 3-phosphate + NADP+ <=> Acylglycerone phosphate + NADPH + H+ (R02756, EC 1.1.1.101). Catalysed by 1-acylglycerone phosphate reductase: unnamed protein product (AO090010000574), unnamed protein product (AO090011000004), unnamed protein product (AO090012000690).
- 1-Acyl-sn-glycerol 3-phosphate => Phosphatidate. Phosphatidate + CoA <=> 1-Acyl-sn-glycerol 3-phosphate + Acyl-CoA (R02241, EC 2.3.1.51). Catalysed by lysophosphatidate acyltransferase: unnamed protein product (AO090011000843); lysophospholipid acyltransferase: unnamed protein product; TAG lipase / steryl ester hydrolase / phospholipase A2 / LPA acyltransferase: unnamed protein product; 1-acylglycerol-3-phosphate O-acyltransferase: unnamed protein product (AO090023000124).
- sn-Glycerol 3-phosphate <=> Glycerone phosphate. sn-Glycerol 3-phosphate + FAD <=> Glycerone phosphate + FADH2 (R00848, EC 1.1.5.3). Catalysed by glycerol-3-phosphate dehydrogenase: unnamed protein product (AO090005001646).
- sn-Glycerol 3-phosphate => 1-Acyl-sn-glycerol 3-phosphate. sn-Glycerol 3-phosphate + Acyl-CoA <=> 1-Acyl-sn-glycerol 3-phosphate + CoA (R00851, EC 2.3.1.15). Catalysed by glycerol-3-phosphate O-acyltransferase / dihydroxyacetone phosphate acyltransferase: unnamed protein product (AO090003001084), unnamed protein product (AO090701000835).
- 2-Acyl-sn-glycero-3-phosphocholine => sn-Glycero-3-phosphocholine. 2-Acyl-sn-glycero-3-phosphocholine + H2O <=> sn-Glycero-3-phosphocholine + Fatty acid (R02747, EC 3.1.1.5). Catalysed by lysophospholipid hydrolase: unnamed protein product.
- Phosphatidylethanolamine => Phosphatidate. Phosphatidylethanolamine + H2O <=> Ethanolamine + Phosphatidate (R02051, EC 3.1.4.4). Catalysed by phospholipase D1/2: unnamed protein product.
- Phosphatidylethanolamine => Ethanolamine phosphate + 1,2-Diacyl-sn-glycerol. Phosphatidylethanolamine + H2O <=> 1,2-Diacyl-sn-glycerol + Ethanolamine phosphate (R02052, EC 3.1.4.3). Catalysed by phospholipase C: unnamed protein product.
- Phosphatidylethanolamine => 1-Acyl-sn-glycero-3-phosphoethanolamine. Phosphatidylethanolamine + H2O <=> 1-Acyl-sn-glycero-3-phosphoethanolamine + Fatty acid (R02053, EC 3.1.1.4). Catalysed by TAG lipase / steryl ester hydrolase / phospholipase A2 / LPA acyltransferase: unnamed protein product; cytosolic phospholipase A2: unnamed protein product.
- 1-Acyl-sn-glycero-3-phosphoethanolamine => sn-Glycero-3-phosphoethanolamine. 1-Acyl-sn-glycero-3-phosphoethanolamine + H2O <=> Fatty acid + sn-Glycero-3-phosphoethanolamine (R03416, EC 3.1.1.5). Catalysed by lysophospholipid hydrolase: unnamed protein product.
- sn-Glycero-3-phosphoethanolamine => Ethanolamine + sn-Glycerol 3-phosphate. sn-Glycero-3-phosphoethanolamine + H2O <=> Ethanolamine + sn-Glycerol 3-phosphate (R01470, EC 3.1.4.46). Catalysed by glycerophosphoryl diester phosphodiesterase: unnamed protein product; glycerophosphodiester phosphodiesterase: unnamed protein product.
- 1-Acyl-sn-glycero-3-phosphoethanolamine => Phosphatidylethanolamine. Phosphatidylethanolamine + CoA <=> 1-Acyl-sn-glycero-3-phosphoethanolamine + Acyl-CoA (R04480, EC 2.3.1.23). Catalysed by lysophospholipid acyltransferase: unnamed protein product.
- 2-Acyl-sn-glycero-3-phosphoethanolamine => sn-Glycero-3-phosphoethanolamine. 2-Acyl-sn-glycero-3-phosphoethanolamine + H2O <=> Fatty acid + sn-Glycero-3-phosphoethanolamine (R03417, EC 3.1.1.5). Catalysed by lysophospholipid hydrolase: unnamed protein product.
- CDP-diacylglycerol => Phosphatidylglycerophosphate. CDP-diacylglycerol + sn-Glycerol 3-phosphate <=> CMP + Phosphatidylglycerophosphate (R01801, EC 2.7.8.5). Catalysed by CDP-diacylglycerol---glycerol-3-phosphate 3-phosphatidyltransferase: unnamed protein product (AO090701000187).
- Phosphatidylglycerophosphate => Phosphatidylglycerol. Phosphatidylglycerophosphate + H2O <=> Phosphatidylglycerol + Orthophosphate (R02029, EC 3.1.3.27). Catalysed by phosphatidylglycerophosphatase: unnamed protein product (AO090003001198).
- Phosphatidylglycerol => 1,2-Diacyl-sn-glycerol + 1,2-Diacyl-sn-glycerol. Phosphatidylglycerol + H2O <=> 1,2-Diacyl-sn-glycerol + sn-Glycerol 3-phosphate (R02027, EC 3.1.4.3). Catalysed by phospholipase C: unnamed protein product.
- Cardiolipin => Monolysocardiolipin. Cardiolipin + H2O <=> Monolysocardiolipin + Fatty acid (R09038, EC 3.1.1.-). Catalysed by cardiolipin-specific phospholipase: unnamed protein product (AO090003000960).
- Monolysocardiolipin => Cardiolipin. Acyl-CoA + Monolysocardiolipin <=> CoA + Cardiolipin (R09037, EC 2.3.1.-). Catalysed by monolysocardiolipin acyltransferase: unnamed protein product (AO090026000165).
- CDP-diacylglycerol => 1-Phosphatidyl-D-myo-inositol. CDP-diacylglycerol + myo-Inositol <=> CMP + 1-Phosphatidyl-D-myo-inositol (R01802, EC 2.7.8.11). Catalysed by CDP-diacylglycerol--inositol 3-phosphatidyltransferase: unnamed protein product (AO090003001013), unnamed protein product (AO090005001121).
- 1-Acylglycerophosphoinositol => 1-Phosphatidyl-D-myo-inositol. Acyl-CoA + 1-Acylglycerophosphoinositol <=> CoA + 1-Phosphatidyl-D-myo-inositol (R09034, EC 2.3.1.-). Catalysed by lysophospholipid acyltransferase: unnamed protein product.
- 1-Acyl-sn-glycero-3-phosphoserine => Phosphatidylserine. Acyl-CoA + 1-Acyl-sn-glycero-3-phosphoserine <=> CoA + Phosphatidylserine (R09035, EC 2.3.1.-). Catalysed by lysophospholipid acyltransferase: unnamed protein product.
- 1-Acyl-sn-glycero-3-phosphoglycerol => Phosphatidylglycerol. Acyl-CoA + 1-Acyl-sn-glycero-3-phosphoglycerol <=> CoA + Phosphatidylglycerol (R09036, EC 2.3.1.-). Catalysed by lysophospholipid acyltransferase: unnamed protein product.

[Other genes on the map]
- unnamed protein product (AO090012000680): lysophospholipase [K13333; EC 3.1.1.5]
- unnamed protein product (AO090023000685): lysophospholipase [K13333; EC 3.1.1.5]
- unnamed protein product (AO090701000473): lysophospholipase [K13333; EC 3.1.1.5]

[Compounds on the reference map, across all species]
Acyl-CoA; L-Serine; Acetaldehyde; sn-Glycerol 3-phosphate; Glycerone phosphate; Choline; Phosphatidylcholine; Ethanolamine; CDP-diacylglycerol; CDP-choline; Phosphatidylglycerol; Ethanolamine phosphate; Phosphatidylethanolamine; Phosphatidate; CDP-glycerol; CDP-ethanolamine; Choline phosphate; sn-Glycerol 1-phosphate; 1,2-Diacyl-sn-glycerol; sn-Glycero-3-phosphocholine; 1-Acyl-sn-glycerol 3-phosphate; 1-Phosphatidyl-D-myo-inositol; N-Methylethanolamine phosphate; sn-Glycero-3-phosphoethanolamine; Phosphatidyl-N-methylethanolamine; Acetylcholine; Phosphatidylserine; Acylglycerone phosphate; 1-Acylglycerophosphoinositol; L-Serine-phosphoethanolamine; Phosphatidylglycerophosphate; 2-Acyl-sn-glycerol 3-phosphate; 1-Acyl-sn-glycero-3-phosphocholine; 2-Acyl-sn-glycero-3-phosphocholine; Phosphatidyl-N-dimethylethanolamine; 1-Acyl-sn-glycero-3-phosphoethanolamine; 3-(O-Geranylgeranyl)-sn-glycerol 1-phosphate; 2,3-Bis-(O-geranylgeranyl)-sn-glycerol 1-phosphate; 2-Acyl-sn-glycero-3-phosphoethanolamine; 2-Acyl-sn-glycero-3-phosphoserine; Aminoacyl-phosphatidylglycerol; Cardiolipin; Triethanolamine; Diethanolamine; Phosphodimethylethanolamine; CDP-2,3-bis-(O-geranylgeranyl)-sn-glycerol; 1-Acyl-sn-glycero-3-phosphoserine; 1-Acyl-sn-glycero-3-phosphoglycerol; Monolysocardiolipin; Diacylglycerylhomoserine; Diacylglyceryl-N,N,N-trimethylhomoserine; 2,3-Bis-(O-geranylgeranyl)-sn-glycero-1-phospho-L-serine; 2,3-Bis-(O-phytanyl)-sn-glycerol 1-phosphate; Heptaprenylglyceryl phosphate; Heptaprenylglycerol; Diacetylheptaprenylglycerol

This pathway is Glycerophospholipid metabolism - Aspergillus oryzae.
KEGG pathway aor00564
Class: Metabolism > Lipid metabolism

[Modules complete in this genome]
- Phosphatidylcholine (PC) biosynthesis, PE => PC (M00091)
- Phosphatidylethanolamine (PE) biosynthesis, ethanolamine => PE (M00092)
- Phosphatidylethanolamine (PE) biosynthesis, PA => PS => PE (M00093)

[Related pathways]
- Glycolysis / Gluconeogenesis; Glycine, serine and threonine metabolism; Glycerolipid metabolism; Inositol phosphate metabolism; Glycosylphosphatidylinositol (GPI)-anchor biosynthesis; Ether lipid metabolism; Pyruvate metabolism
